Organism: Chitinophaga agrisoli. Proteins placed by automatic annotation (unreviewed entries).

Sub-pathway: CoA from (R)-pantothenate
Step 1 of 5: pantothenate kinase (EC 2.7.1.33). Genes: coaA (F0L74_14640, A0A5B2VV73)
  (R)-pantothenate + ATP = (R)-4'-phosphopantothenate + ADP + H(+) [RHEA:16373]
Step 3 of 5: phosphopantothenoylcysteine decarboxylase (EC 4.1.1.36); phosphopantothenate--cysteine ligase (CTP) (EC 6.3.2.5). Genes: coaBC (F0L74_30850, A0A5B2VLW1)
  N-[(R)-4-phosphopantothenoyl]-L-cysteine + H(+) = (R)-4'-phosphopantetheine + CO2 [RHEA:16793]
  (R)-4'-phosphopantothenate + L-cysteine + CTP = N-[(R)-4-phosphopantothenoyl]-L-cysteine + CMP + diphosphate + H(+) [RHEA:19397]
Step 4 of 5: pantetheine-phosphate adenylyltransferase (EC 2.7.7.3). Genes: coaD (F0L74_26115, A0A5B2VM00)
  (R)-4'-phosphopantetheine + ATP + H(+) = 3'-dephospho-CoA + diphosphate [RHEA:19801]
Step 5 of 5: dephospho-CoA kinase (EC 2.7.1.24). Genes: coaE (F0L74_26225, A0A5B2VN10)
  3'-dephospho-CoA + ATP = ADP + CoA + H(+) [RHEA:18245]

Pathway: coenzyme A biosynthesis (cofactor biosynthesis) in Chitinophaga agrisoli.
